EMBL GEMs Frateuria aurantia DSM 6220, a genome-scale metabolic model of Frateuria aurantia DSM 6220: subsystems with one or two reactions
The model file names no subsystems; reactions are grouped by the subsystem or pathway that their identifiers have in BiGG, VMH, KEGG or MetaCyc, so a group may be only a fragment of its pathway.

- (R)-Propane-1,2-diol => H2O + Propanal in the cytosol. R Propane 1 2 diol dehydratase, no gene assigned.
- CoA + NAD+ + Propanal <=> H+ + NADH + Propanoyl-CoA in the cytosol. Methylmalonate-semialdehyde dehydrogenase (propanol) (EC 1.2.1.87), no gene assigned.
Subsystem: 1 2 Propanediol Catabolism

- 2-Oxoglutarate + H+ + Isochorismate => 2-Succinyl-6-hydroxy-2,4-cyclohexadiene-1-carboxylate + CO2 + Pyruvate in the cytosol. 2 succinyl 6 hydroxy 2 4 cyclohexadiene 1 carboxylate synthase (EC 2.2.1.9, 2.5.1.64, 4.1.1.71), no gene assigned.
Subsystem: Ubiquinone and other terpenoid-quinone biosynthesis

- Succinyl-CoA + 3-Oxoadipate => 3-Oxoadipyl-CoA + Succinate in the cytosol. 3-oxoadipate CoA-transferase (EC 2.8.3.6), no gene assigned.
Subsystem: Aromatic Compounds Degradation, B Ketoadipate pathway

- CoA + 3-Oxoadipyl-CoA => Acetyl-CoA + Succinyl-CoA in the cytosol. 3-oxoadipyl-CoA thiolase (EC 2.3.1.174), encoded by WP_014402311.1.
Subsystem: Benzoate degradation

- 4-Aminobutanal + H2O + NADP+ => 4-Aminobutanoate + 2 H+ + NADPH in the cytosol. 4-Aminobutyraldehyde:NAD+ oxidoreductase (EC 1.2.1.3), encoded by WP_014403230.1.
Subsystem: Urea cycle and metabolism of amino groups

- (S)-2-Acetolactate + H+ => CO2 + R Acetoin in the cytosol. Acetolactate decarboxylase (EC 4.1.1.5), encoded by WP_014403985.1.
Subsystem: Carbohydrate Metabolism

- DAMP + DATP <=> 2 DADP in the cytosol. Adenylate kinase (d form), no gene assigned.
- ATP + H+ + Sulfate => Adenosine 5'-phosphosulfate + Diphosphate in the cytosol. Sulfate adenylyltransferase (EC 2.7.7.4), encoded by WP_014404256.1.
Subsystem: Nucleotides

- Adenosine + GTP => AMP + GDP + H+ in the cytosol. Adenosine kinase, encoded by WP_014402061.1.
- Adenosine + DGTP => AMP + DGDP + H+ in the cytosol. Adenosine kinase, encoded by WP_014402061.1.
Subsystem: Purine synthesis

- 5-amino-1-(5-phospho-D-ribosyl)imidazole + H2O => 4-Amino-5-hydroxymethyl-2-methylpyrimidine + Glycolaldehyde + 0.5 O2 + Phosphate in the cytosol. 4 amino 5 hydroxymethyl 2 methylpyrimidine synthetase, encoded by WP_014402938.1.
Subsystem: Coenzymes and prosthetic groups

- 5-amino-1-(5-phospho-D-ribosyl)imidazole + CO2 <=> 5-amino-1-(5-phospho-D-ribosyl)imidazole-4-carboxylate + H+ in the cytosol. Phosphoribosylaminoimidazole carboxylase (EC 4.1.1.21), encoded by WP_014403614.1 and WP_014403615.1.
Subsystem: IMP Biosynthesis

- NAD+ + Dihydrolipoamide => H+ + NADH + Lipoamide in the cytosol. Pyruvate dehydrogenase (dihydrolipoamide dehydrogenase) reversible (EC 1.8.1.4), encoded by WP_014403090.1 or WP_014403934.1.
- 2-Oxoglutarate + H+ + Lipoamide <=> CO2 + S Succinyldihydrolipoamide in the cytosol. Oxoglutarate dehydrogenase (lipoamide) (EC 1.2.4.2), encoded by WP_014403092.1.
Subsystem: TCA cycle

- D-Glyceraldehyde + H+ + NADPH => Glycerol + NADP+ in the cytosol. Alcohol dehydrogenase  glycerol  NADP (EC 1.1.1.72), encoded by WP_014401636.1 or WP_014404402.1.
- D-Glyceraldehyde + H2O + NAD+ => (R)-Glycerate + 2 H+ + NADH in the cytosol. D-Glyceraldehyde dehydrogenase (EC 1.2.1.3), encoded by WP_014403230.1.
Subsystem: Glycerolipid metabolism

- Formaldehyde + H2O + NAD+ => Formate + 2 H+ + NADH in the cytosol. Aldehyde dehydrogenase  formaldehyde  NAD (EC 1.2.1.46), encoded by WP_014402673.1 or WP_014403087.1 or WP_014403230.1.
Subsystem: Redox Metabolism

- L-Arginine + H2O => Ornithine + Urea in the cytosol. Arginase (EC 3.5.3.1), encoded by WP_014403762.1.
Subsystem: Urea cycle/amino group metabolism

- Betaine aldehyde + H2O + NADP+ => Glycine betaine + 2 H+ + NADPH in the cytosol. Betaine-aldehyde dehydrogenase (EC 1.2.1.8), encoded by WP_014403230.1.
Subsystem: Alternate Carbon and Nitrogen source, Amines and Polyamines Metabolism

- NAD+ + Benzyl alcohol <=> H+ + NADH + Benzaldehyde in the cytosol. Benzyl alcohol dehydrogenase (EC 1.1.1.90), no gene assigned.
- H2O + NAD+ + Benzaldehyde => 2 H+ + NADH + Benzoate in the cytosol. Benzaldehyde dehydrogenase (EC 1.2.1.29), no gene assigned.
Subsystem: Aromatic Compound degradation

- 2 H2O + Cellulose (n=6 repeating units) => 3 Cellobiose in the cytosol. Celluase, no gene assigned.
- Phosphate + Cellobiose <=> D-Glucose 1-phosphate + D-Glucose in the cytosol. Cellobiose phosphorylase (EC 2.4.1.20), no gene assigned.
Subsystem: Cellulose Metabolism

- Choline + NAD+ => Betaine aldehyde + H+ + NADH in the cytosol. Choline dehydrogenase (EC 1.1.1.1), no gene assigned.
Subsystem: Other Amino Acid Metabolism

- CMP + H+ + H2O => Ammonium + UMP in the cytosol. CMP deaminase (EC 3.5.4.12), encoded by WP_014403849.1 or WP_083841224.1.
Subsystem: Nucleotide Metabolism

- DCMP + H+ + H2O <=> DUMP + Ammonium in the cytosol. DCMP deaminase (EC 3.5.4.12), encoded by WP_014403849.1 or WP_083841224.1.
- H2O + UTP => H+ + Phosphate + UDP in the cytosol. Nucleoside-triphosphatase (UTP) (EC 3.6.1.5), encoded by WP_014404393.1.
Subsystem: Pyrimidine metabolism

- 2-Dehydro-3-deoxy-D-gluconate [extracellular space] + H+ [extracellular space] <=> 2-Dehydro-3-deoxy-D-gluconate [cytosol] + H+ [cytosol]. 2-dehydro-3-deoxy-D-gluconate transport via proton symport, reversible, encoded by WP_014401811.1.
Subsystem: Secondary transporters

- GTP + 3 H2O => Formate + 2 H+ + Diphosphate + 2 5 Diamino 6 hydroxy 4 5 phosphoribosylamino pyrimidine in the cytosol. GTP cyclohydrolase II, encoded by WP_014401945.1.
- H+ + H2O + 2 5 Diamino 6 hydroxy 4 5 phosphoribosylamino pyrimidine => 5-Amino-6-(5'-phosphoribosylamino)uracil + Ammonium in the cytosol. Diaminohydroxyphosphoribosylaminopyrimidine deaminase, encoded by WP_014401941.1.
Subsystem: Riboflavin metabolism

- H+ + NADH + 6,7-Dihydrobiopterin => NAD+ + Tetrahydrobiopterin in the cytosol. 6,7-dihydropteridine reductase (EC 1.5.1.34), encoded by WP_014401943.1.
Subsystem: Tetrahydrobiopterin

- 3 H+ + Malonyl-[acyl-carrier protein] + 2 NADPH + Octadecanoyl-ACP (n-C18:0ACP) => Acyl carrier protein + CO2 + H2O + 2 NADP+ + Eicosanoyl-ACP (n-C20:0) in the cytosol. Fatty acid biosynthesis (n-C20:0), no gene assigned.
Subsystem: Fatty acid synthesis

- Formate + NAD+ => CO2 + NADH in the cytosol. Formate dehydrogenase (EC 1.2.1.2), encoded by WP_014403220.1 and WP_052317988.1.
Subsystem: Methane metabolism

- FMN + H+ + NADPH => NADP+ + Flavin mononucleotide reduced in the cytosol. FMN reductase  NADPH dependent, encoded by WP_014402335.1.
Subsystem: Membrane bioenergetics

- FAD + Glycerol 3-phosphate => Dihydroxyacetone phosphate + FADH2 in the cytosol. Glycerol-3-phosphate dehydrogenase (FAD) (EC 1.1.99.5), encoded by WP_041270766.1.
Subsystem: Central Metabolism

- FAD [cytosol] + D-Gluconate [periplasm] <=> FADH2 [cytosol] + 2-Dehydro-D-gluconate [periplasm]. GADktpp (EC 1.1.99.3), encoded by WP_014401564.1 and WP_014401565.1.
Subsystem: Glycolysis

- H2O + Tryptophanyl-beta-D-glucuronide => D-Glucuronate + H+ + L-Tryptophan in the cytosol. Beta-glucuronidase (tryptophanyl), no gene assigned.
- L-Tryptophan + UDP-D-glucuronate <=> UDP + Tryptophanyl-beta-D-glucuronide in the cytosol. Glucuronosyltransferase (tryptophanyl), no gene assigned.
Subsystem: Galactose metabolism

- Glycolate + O2 => Glyoxylate + Hydrogen peroxide in the cytosol. Glycolate oxidase (EC 1.1.3.15), no gene assigned.
- Glyoxylate + H2O + NAD+ => 2 H+ + NADH + Oxalate in the cytosol. Glyoxylate oxidase, encoded by WP_014403230.1.
Subsystem: Glyoxylate and dicarboxylate metabolism

- Guanosine + H2O => Guanine + D-Ribose in the cytosol. Gnnuc (EC 3.2.2.8), encoded by WP_083841214.1.
Subsystem: Purine metabolism

- 2 Reduced glutathione + Hydrogen peroxide => Oxidized glutathione + 2 H2O in the cytosol. Glutathione peridoxase (EC 1.11.1.9), encoded by WP_014402591.1.
Subsystem: Glutathione metabolism

- Isocitrate + NAD+ <=> 2-Oxoglutarate + CO2 + NADH in the cytosol. Isocitrate dehydrogenase (NAD) (EC 1.1.1.41), encoded by WP_014403907.1.
Subsystem: Citrate cycle (TCA cycle)

- GTP + H+ + D-Mannose 1-phosphate => GDP-D-mannose + Diphosphate in the cytosol. Mannose 1 phosphate guanylyltransferase (EC 2.7.7.13), encoded by WP_014403419.1.
Subsystem: Fructose and mannose metabolism

- 2-C-methyl-D-erythritol 2,4-cyclodiphosphate + H+ => 1-hydroxy-2-methyl-2-(E)-butenyl 4-diphosphate + H2O in the cytosol. 2C-methyl-D-erythritol 2,4 cyclodiphosphate dehydratase, encoded by WP_014402321.1.
Subsystem: Polyprenyl Metabolism

- D-Glucose 6-phosphate => 1D-myo-Inositol 1-phosphate in the cytosol. Myo Inositol 1 phosphate synthase (EC 5.5.1.4), no gene assigned.
Subsystem: Inositol phosphate metabolism

- H+ + Ammonia <=> Ammonium in the cytosol. Ammomnium proton dissociation, spontaneous (no gene).
Subsystem: Other

- ATP + H2O => ADP + H+ + Phosphate in the cytosol. Nucleoside-triphosphatase (ATP) (EC 3.6.4.9), encoded by WP_014402779.1 or WP_014404045.1 or WP_041271006.1.
- ATP + H2O => ADP + H+ + Phosphate in the cytosol. ATP maintenance requirement (EC 3.6.1.15, 3.6.1.3, 3.6.1.5), spontaneous (no gene).
Subsystem: Biomass and maintenance functions

- H+ + Pyruvate + Lipoamide => CO2 + S-Acetyldihydrolipoamide in the cytosol. Pyruvate dehydrogenase (lipoamide) (EC 1.2.4.1), encoded by WP_014403934.1 or WP_014404043.1.
- CoA + S-Acetyldihydrolipoamide <=> Acetyl-CoA + Dihydrolipoamide in the cytosol. Pyruvate dehydrogenase (dihydrolipoamide) reversible (EC 2.3.1.12), no gene assigned.
Subsystem: Gluconeogenesis

- O2 + L-Phenylalanine + Tetrahydrobiopterin => H2O + L-Tyrosine + 6,7-Dihydrobiopterin in the cytosol. L-Phenylalanine,tetrahydrobiopterin:oxygen oxidoreductase (4-hydroxylating) Phenylalanine, tyrosine and tryptophan biosynthesis EC:1.14.16.1, no gene assigned.
Subsystem: Homogentisate Pathway

- ATP + Bicarbonate + Propanoyl-CoA => ADP + H+ + (S)-Methylmalonyl-CoA + Phosphate in the cytosol. Propionyl-CoA carboxylase (EC 6.4.1.3), no gene assigned.
Subsystem: Propanoate metabolism

- ATP + Diphosphate => ADP + Inorganic triphosphate in the cytosol. Polyphosphate kinase, encoded by WP_014402080.1 or WP_014403126.1.
- ATP + Phosphate => ADP + Diphosphate in the cytosol. Polyphosphate kinase, encoded by WP_014402080.1.
Subsystem: Respiration

- 2 Hydrogen peroxide + Pyridoxamine => 2 H2O + Ammonium + 0.5 O2 + Pyridoxal in the cytosol. Pyridoxal oxidase (EC 1.4.3.5), encoded by WP_041270613.1.
Subsystem: Pyridoxine Metabolism

- H+ [extracellular space] + Ribitol [extracellular space] => H+ [cytosol] + Ribitol [cytosol]. Ribitol transport in via proton symporter, encoded by WP_041270617.1.
- NAD+ + Ribitol <=> H+ + NADH + D-Ribulose in the cytosol. Ribitol dehydrogenase (EC 1.1.1.56), no gene assigned.
Subsystem: Pentose and glucuronate interconversions

- Isochorismate + Succinic semialdehyde => 2-Succinyl-6-hydroxy-2,4-cyclohexadiene-1-carboxylate + Pyruvate in the cytosol. SHCHCS, no gene assigned.
Subsystem: Cofactor Metabolism

- Succinate [cytosol] + Fumarate [extracellular space] <=> Fumarate [cytosol] + Succinate [extracellular space]. Succinate:fumarate antiporter, no gene assigned.
Subsystem: FUM transport

- Hydrogen peroxide + Reduced thioredoxin => 2 H2O + Oxidized thioredoxin in the cytosol. Hydrogen peroxide reductase (thioredoxin) (EC 1.11.1.16), encoded by WP_014402248.1 and WP_014403903.1.
Subsystem: Cofactor and Prosthetic Group Metabolism

- 2-Oxoglutarate + L-Tryptophan <=> L-Glutamate + Indolepyruvate in the cytosol. Tryptophan transaminase (EC 2.6.1.27), encoded by WP_052317882.1.
Subsystem: Tryptophan metabolism

- 2 H+ + H2O + Urea => CO2 + 2 Ammonium in the cytosol. Urease (EC 3.5.1.5), encoded by WP_014402022.1 and WP_014402023.1 and WP_014402024.1 and WP_014402025.1 and WP_014402026.1 and WP_014402027.1 and WP_014402028.1.
Subsystem: UREA CYCLE

- 2 H2O + O2 + Urate => Allantoin + CO2 + Hydrogen peroxide in the cytosol. Uricase (EC 1.7.3.3), encoded by WP_014404366.1 or WP_014404371.1.
Subsystem: Nucleotides and nucleic acids

- H+ + NADH + O2 + Toluene => H2O + NAD+ + Benzyl alcohol in the cytosol. Toluene monooxygenase  pWW0 (EC 1.14.13, 1.14.13.), no gene assigned.
Subsystem: Aromatic Compounds Degradation, Toluene Pathway